Valine, leucine, and isoleucine metabolism in Clostridium intestinale URNW
Subsystem of EMBL GEMs Clostridium intestinale URNW, a genome-scale metabolic model of Clostridium intestinale URNW. It holds 15 reactions and 17 genes.
The model file names no subsystems; reactions are grouped by the subsystem or pathway that their identifiers have in BiGG, VMH, KEGG or MetaCyc, so a group may be only a fragment of its pathway.

1. Acetolactate synthase (ACLS), EC 2.2.1.6
   H+ + 2 Pyruvate -> (S)-2-Acetolactate + CO2  (cytosol)
   Genes: WP_021800227.1 or (WP_021800223.1 and WP_021800227.1) or (WP_021800223.1 and WP_021800275.1) or (WP_021804162.1 and WP_021804163.1)

2. Ketol-acid reductoisomerase (2,3-dihydroxy-3-methylbutanoate) (KARA1), EC 1.1.1.86
   (R)-2,3-Dihydroxy-3-methylbutanoate + NADP+ <-> (S)-2-Acetolactate + H+ + NADPH  (cytosol)
   Genes: WP_021800228.1

3. Dihydroxy-acid dehydratase (2,3-dihydroxy-3-methylbutanoate) (DHAD1), EC 4.2.1.9
   (R)-2,3-Dihydroxy-3-methylbutanoate -> 3-Methyl-2-oxobutanoate + H2O  (cytosol)
   Genes: WP_021800226.1 or WP_021803366.1 or WP_021804141.1

4. 2-isopropylmalate synthase (IPPS), EC 2.3.3.13
   3-Methyl-2-oxobutanoate + Acetyl-CoA + H2O -> 3-Carboxy-3-hydroxy-4-methylpentanoate + CoA + H+  (cytosol)
   Genes: WP_021800224.1 or WP_021801255.1

5. 2-isopropylmalate hydratase (IPPMIb), EC 4.2.1.33
   2-Isopropylmaleate + H2O <-> 3-Carboxy-3-hydroxy-4-methylpentanoate  (cytosol)
   Genes: WP_021803437.1 and WP_021803438.1

6. Valine transaminase (VALTA), EC 2.6.1.6
   2-Oxoglutarate + L-Valine <-> 3-Methyl-2-oxobutanoate + L-Glutamate  (cytosol)
   Genes: WP_021800880.1 or WP_021802061.1

7. Isoleucine transaminase (ILETA), EC 2.6.1.42
   2-Oxoglutarate + L-Isoleucine <-> (S)-3-Methyl-2-oxopentanoate + L-Glutamate  (cytosol)
   Genes: WP_021800880.1 or WP_021802061.1

8. Leucine transaminase (LEUTA), EC 2.6.1.67
   2-Oxoglutarate + L-Leucine <-> 4-Methyl-2-oxopentanoate + L-Glutamate  (cytosol)
   Genes: WP_021800880.1 or WP_021802061.1

9. 3-isopropylmalate dehydrogenase (IPMD), EC 1.1.1.85
   3-Carboxy-2-hydroxy-4-methylpentanoate + NAD+ -> 3-Carboxy-4-methyl-2-oxopentanoate + H+ + NADH  (cytosol)
   Genes: WP_021800225.1

10. 2-Oxo-4-methyl-3-carboxypentanoate decarboxylation (OMCDC), EC 1.1.1.85
   3-Carboxy-4-methyl-2-oxopentanoate + H+ -> 4-Methyl-2-oxopentanoate + CO2  (cytosol)
   Genes: none (spontaneous)

11. 3-isopropylmalate dehydratase (IPPMIa), EC 4.2.1.33
   3-Carboxy-2-hydroxy-4-methylpentanoate <-> 2-Isopropylmaleate + H2O  (cytosol)
   Genes: WP_021803437.1 and WP_021803438.1

12. L-threonine deaminase (THRD_L), EC 4.3.1.19
   L-Threonine -> 2-Oxobutanoate + Ammonium  (cytosol)
   Genes: WP_021800335.1

13. 2-aceto-2-hydroxybutanoate synthase (ACHBS), EC 2.2.1.6
   2-Oxobutanoate + H+ + Pyruvate -> (S)-2-Aceto-2-hydroxybutanoate + CO2  (cytosol)
   Genes: (WP_021800223.1 and WP_021800227.1) or (WP_021800223.1 and WP_021800275.1) or (WP_021804162.1 and WP_021804163.1)

14. Ketol-acid reductoisomerase (2-Acetolactate) (KARA2), EC 1.1.1.86
   (S)-2-Aceto-2-hydroxybutanoate + H+ + NADPH <-> (R)-2,3-Dihydroxy-3-methylpentanoate + NADP+  (cytosol)
   Genes: WP_021800228.1

15. Dihydroxy-acid dehydratase (2,3-dihydroxy-3-methylpentanoate) (DHAD2), EC 4.2.1.9
   (R)-2,3-Dihydroxy-3-methylpentanoate -> (S)-3-Methyl-2-oxopentanoate + H2O  (cytosol)
   Genes: WP_021800226.1 or WP_021804141.1